Folate biosynthesis in Fimbriiglobus ruber SP5
Subsystem of EMBL GEMs Fimbriiglobus ruber SP5, a genome-scale metabolic model of Fimbriiglobus ruber SP5. It holds 3 reactions and 2 genes.
The model file names no subsystems; reactions are grouped by the subsystem or pathway that their identifiers have in BiGG, VMH, KEGG or MetaCyc, so a group may be only a fragment of its pathway.

1. Dihydroneopterin aldolase
   Dihydroneopterin => Glycolaldehyde + 2 Amino 4 hydroxy 6 hydroxymethyl 7 8 dihydropteridine  (cytosol)

2. Dihydropteroate synthase
   4-Aminobenzoate + 2 Amino 4 hydroxy 6 hydroxymethyl 7 8 dihydropteridine => Dihydropteroate + H2O  (cytosol)
   Genes: WP_088260930.1

3. PABB, EC 2.6.1.85
   Chorismate + Ammonium => 4-amino-4-deoxychorismate + H2O  (cytosol)
   Genes: WP_088256493.1

Genes: WP_088260930.1, WP_088256493.1